felinine and 3-methyl-3-sulfanylbutan-1-ol biosynthesis

Organism: Zea mays Oh43
Source: MaizeGDB_E2P2_Oh43 E2P2 pathway table (computationally predicted pathway/genome database)

Steps:
1. 3-(glutathion-S-yl)-(3-methyl)butanol + H2O => S-(3-methylbutan-3-yl)-L-cysteinylglycine + L-glutamate (EC 3.4.19.13; RXN-19732)
   enzyme: glutathione gamma-glutamate hydrolase, encoded by Zm00039ab081430, Zm00039ab343090
2. S-(3-methylbutan-3-yl)-L-cysteinylglycine + H2O => felinine + glycine (EC 3.4.13; RXN-19731)
   no enzyme is linked to this step in the database
3. felinine => 3-methyl-3-sulfanylbutan-1-ol + 2-aminoprop-2-enoate (RXN-19546)
   no enzyme is linked to this step in the database
4. 2-aminoprop-2-enoate => 2-iminopropanoate (RXN-15124; spontaneous)
5. 2-iminopropanoate + H2O => pyruvate + ammonium (EC 3.5.99.10; RXN-15127; spontaneous)
   enzyme: 2-iminobutanoate/2-iminopropanoate deaminase, encoded by Zm00039ab329490

Genes (3): Zm00039ab081430, Zm00039ab343090, Zm00039ab329490

Identifier: PWY-8001
Pathway class: Sulfur-Containing Secondary Compound Biosynthesis
Evidence in the reference record: computational

Summary (from the reference record of this pathway):
The domestic cat (Felis catus) performs scent marking by spraying urine onto a vertical surface. Cat urine contains a large amount of the unusual amino acid felinine, which is detectable only in small felids such as the domestic cat, the bobcat (Lynx rufus), and the lynx (Lynx lynx). Felinine is uncommon in other species, including the large felids [PMID 13093671, 8590373]. Felinine is formed from S-(3-methylbutan-3-yl)-L-cysteinylglycine by the action of cauxin, a carboxylesterase expressed only in the kidney that is secreted from the kidney-proximal straight tubular cells into the urine. Cauxin is excreted in a species-, sex-, and age-dependent manner, and its urine concentration is particularly high in male cats. The urine of normal male cats contains about 0.5–1.0 mg/ml of protein, of which cauxin comprises ~90% [PMID 17045831]. Felinine itself is odorless, but it decomposes into the volatile mercaptan 3-methyl-3-sulfanylbutan-1-ol, which has a strong characteristic sulfur odor (Miyazaki et al. 2006a). Several related compounds are also detected in cat urine, including 3-methyl-3-sulfanylbutyl formate and 3-methyl-3-(methylsulfanyl)butan-1-ol [PMID 13093671, 6380542, 17052611]. 3-methyl-3-sulfanylbutan-1-ol, which is also present in cat feces, is a major male sex recognition pheromone in cats [PMID 29637491]. 3-methyl-3-sulfanylbutan-1-ol has also been reported from several fruits. It is present in Sauvignon blanc wines and passion fruit juice [PMID 10898639]. A series of 3-methyl-2-sulfanylbutan-1-ol alkanoates, with various chain lengths, was reproted from peel extract of fruits of wild-growing Citrus trifoliata (hardy orange) [PMID 17488024].
